Photodynamic therapy-induced AP-1 survival signaling
Organism: Mus musculus. WikiPathways WP3611.
This pathway was inferred from Homo sapiens pathway WP3611.gpml (WP3611_r136148) with a 98.0% conversion rate.
Classified as: cancer; altered regulatory pathway

Photodynamic therapy may induce an acute stress response mediated by mitogen-activated protein kinase kinase kinase 5 (MAP3K5), its downstream MAPKs that target c-Jun N-terminal kinase (JNK, MAPK8) and p38MAPK, and the transcription factors of the activator protein 1 (AP-1) family.

How the pathway is wired (the order is not curated; it follows the arrows of the diagram):
1. (Tnf, Tnfrsf1a) leads to (Traf6, Traf5, Traf2)
2. (Traf6, Traf5, Traf2) leads to Map3k5
3. Map3k5 leads to (Gm49320 (Map2k7), Map2k4)
4. Map3k5 leads to (Map2k3, Map2k6)
5. (Gm49320 (Map2k7), Map2k4) leads to Mapk8
6. Mapk8 leads to Nfe2l2
7. Mapk8 leads to (Elk1, Jun, Atf2)
8. Mapk8 inhibits Anti-apoptosis (Cflar, Bcl2l1, Mcl1, Bcl2)
9. Mapk8 leads to Pro-apoptosis (Bid, Bak1, Bcl2l11, Trp53, Bax, Bmf)
10. (Elk1, Jun, Atf2) leads to (Ccnd1, Ccna2, Ccne1, Egfr, Hbegf, Fgf7, Fasl, Fas, Rb1, Trp53, Cdkn1a, Bcl2, Bcl2l1, Bcl2l11, Bcl3, CDKN2A)
11. (Elk1, Jun, Atf2) leads to (Pdgfra, Il6, Hsp90aa1, Il2, Ifng, Tnfsf10, Mmp2, Fos, Tnf)
12. (Elk1, Jun, Atf2) leads to (Junb, Fos, Tnf)
13. (Map2k3, Map2k6) leads to Apoptosis, inflammation, differentiation (Mapk11, Mapk13, Mapk12, Mapk14)
14. ROS leads to Map3k5

Members (50): Traf6, Pdgfra, Mapk11, Junb, Il6, Hsp90aa1, Il2, Traf5, Ifng, Tnfsf10, Tnf, Ccnd1, Traf2, Mapk13, Fos, Mmp2, Mapk12, Map2k7, Mapk14, Map2k3, Map3k5, Map2k4, Map2k6, Tnfrsf1a, Ccna2, Ccne1, Egfr, Hbegf, Fgf7, Fasl, Fas, Rb1, Trp53, Cdkn1a, Bcl2, Bcl2l1, Bcl2l11, Bcl3, Cdkn2a, Bid, Cflar, Nfe2l2, Bak1, Bax, Mcl1, Bmf, Elk1, Jun, Atf2, Mapk8

Diagram labels: Proliferation and inflammation; Antioxidant response; Gene transcription
References:
- Broekgaarden M et al. (2015) Tumor cell survival pathways activated by photodynamic therapy: a molecular basis for pharmacological inhibition strategies. Cancer Metastasis Rev. PMID 26516076
- Weijer R et al. (2015) Low-power photodynamic therapy induces survival signaling in perihilar cholangiocarcinoma cells. BMC Cancer. PMID 26705830